A KEGG organism pathway
Organism: Arcanobacterium buesumense (Prokaryotes > Bacteria > Actinomycetota > Arcanobacterium)
Genes are placed on KEGG's reference pathway by orthology. The organism may not use every step.

Interactions and regulation (reference wiring, genes placed by orthology)
  HC352_06455 [moaD] binds HC352_06445 [moeZR].

Genes
  moaA (HC352_06460): GTP 3',8-cyclase MoaA [K03639; EC 4.1.99.22]
  HC352_06455: MoaD/ThiS family protein [K03636]
  HC352_06445: HesA/MoeB/ThiF family protein [K21147; EC 2.7.7.80, 2.7.7.-, 2.8.1.11, 2.8.1.-]
  moaC (HC352_06435): cyclic pyranopterin monophosphate synthase MoaC [K03637; EC 4.6.1.17]

This pathway is Sulfur relay system - Arcanobacterium buesumense.
KEGG pathway arca04122
Class: Genetic Information Processing > Folding, sorting and degradation
